Sphingolipid metabolism in Metarhizium robertsii ARSEF 23

Class: Lipid metabolism. Proteins placed by automatic annotation (unreviewed entries).

Member: sphingolipid 4-desaturase (EC 1.14.19.17). Genes: MAA_03210 (E9ET10)
  an N-acylsphinganine + 2 Fe(II)-[cytochrome b5] + O2 + 2 H(+) = an N-acylsphing-4-enine + 2 Fe(III)-[cytochrome b5] + 2 H2O [RHEA:46544]
Other members. Genes: MAA_01449 (E9EKH7), MAA_04489 (E9EWU0), MAA_06641 (E9F2Z2)
